Cell cycle organisation > organelle division > plastid division > peptidoglycan system > UDP-N-acetylmuramic acid pentapeptide formation
Olea europaea, MapMan bin assignment (PLAZA 5.0)

Identifier: 13.6.1.8.2
Parent bin: Cell cycle organisation > organelle division > plastid division > peptidoglycan system
Child terms with annotated genes: Cell cycle organisation > organelle division > plastid division > peptidoglycan system > UDP-N-acetylmuramic acid pentapeptide formation > enzyme MurC (2); Cell cycle organisation > organelle division > plastid division > peptidoglycan system > UDP-N-acetylmuramic acid pentapeptide formation > enzyme MurE (2); Cell cycle organisation > organelle division > plastid division > peptidoglycan system > UDP-N-acetylmuramic acid pentapeptide formation > enzyme MurF (1); Cell cycle organisation > organelle division > plastid division > peptidoglycan system > UDP-N-acetylmuramic acid pentapeptide formation > D-alanine:D-alanine ligase (DDL) (1)

Cell cycle organisation > organelle division > plastid division > peptidoglycan system > UDP-N-acetylmuramic acid pentapeptide formation > enzyme MurC (2):
Oeu063688.1, Oeu027874.1

Cell cycle organisation > organelle division > plastid division > peptidoglycan system > UDP-N-acetylmuramic acid pentapeptide formation > enzyme MurE (2):
Oeu007749.1, Oeu064085.1

Cell cycle organisation > organelle division > plastid division > peptidoglycan system > UDP-N-acetylmuramic acid pentapeptide formation > enzyme MurF (1):
Oeu027929.1

Cell cycle organisation > organelle division > plastid division > peptidoglycan system > UDP-N-acetylmuramic acid pentapeptide formation > D-alanine:D-alanine ligase (DDL) (1):
Oeu023744.1
